Menaquinone biosynthesis in Providencia sneebia DSM 19967

Class: Quinol/quinone metabolism. Proteins placed by automatic annotation (unreviewed entries).

Sub-pathway: menaquinol from 1,4-dihydroxy-2-naphthoate
Step 1 of 2: 1,4-dihydroxy-2-naphthoate polyprenyltransferase (EC 2.5.1.74). Genes: menA (OO7_01021, K8WKV5)
  an all-trans-polyprenyl diphosphate + 1,4-dihydroxy-2-naphthoate + H(+) = a 2-demethylmenaquinol + CO2 + diphosphate [RHEA:26478]
Step 2 of 2: demethylmenaquinone methyltransferase (EC 2.1.1.163); 2-methoxy-6-polyprenyl-1,4-benzoquinol methylase (EC 2.1.1.201). Genes: ubiE (OO7_15768, K8W6G7)
  a 2-demethylmenaquinol + S-adenosyl-L-methionine = a menaquinol + S-adenosyl-L-homocysteine + H(+) [RHEA:42640]
  a 2-methoxy-6-(all-trans-polyprenyl)benzene-1,4-diol + S-adenosyl-L-methionine = a 5-methoxy-2-methyl-3-(all-trans-polyprenyl)benzene-1,4-diol + S-adenosyl-L-homocysteine + H(+) [RHEA:28286]

Not placed at a step:
Member: o-succinylbenzoate synthase (EC 4.2.1.113). Genes: menC (OO7_11464, K8W4Z4)
  (1R,6R)-6-hydroxy-2-succinyl-cyclohexa-2,4-diene-1-carboxylate = 2-succinylbenzoate + H2O [RHEA:10196]
Member: 2-succinyl-6-hydroxy-2,4-cyclohexadiene-1-carboxylate synthase (EC 4.2.99.20). Genes: menH (OO7_11474, K8W6V4)
  5-enolpyruvoyl-6-hydroxy-2-succinyl-cyclohex-3-ene-1-carboxylate = (1R,6R)-6-hydroxy-2-succinyl-cyclohexa-2,4-diene-1-carboxylate + pyruvate [RHEA:25597]
Member: 1,4-dihydroxy-2-naphthoyl-CoA synthase (EC 4.1.3.36). Genes: menB (OO7_11469, K8WH55)
  2-succinylbenzoyl-CoA + H(+) = 1,4-dihydroxy-2-naphthoyl-CoA + H2O [RHEA:26562]
